Pathway: Mannose type O-glycan biosynthesis - Varanus komodoensis (Komodo dragon)
KEGG pathway vko00515
Organism: Varanus komodoensis (Komodo dragon) (Eukaryotes > Animals > Reptiles > Squamata)
Projected from a reference pathway through KEGG orthologs, so not all of it need apply to this organism.
Class: Metabolism > Glycan biosynthesis and metabolism

## O-glycan biosynthesis, mannose type (core M3) (module M00872, complete in this genome)
Step 1: Dolichyl phosphate D-mannose + [Protein]-L-serine => (Man)1 (Ser/Thr)1. Dolichyl phosphate D-mannose + [Protein]-L-serine <=> Dolichyl phosphate + G13027 (R07620, EC 2.4.1.109). Catalysed by dolichyl-phosphate-mannose-protein mannosyltransferase: POMT2 (123026630), POMT1 (123028268).
Step 2: (Man)1 (Ser/Thr)1 => (GlcNAc)1 (Man)1 (Ser/Thr)1. UDP-N-acetyl-D-glucosamine + G13027 <=> UDP + G13087 (R11407, EC 2.4.1.312). Catalysed by protein O-mannose beta-1,4-N-acetylglucosaminyltransferase: POMGNT2 (123017684).
Step 3: (GlcNAc)1 (Man)1 (Ser/Thr)1 => O-mannose core M3. G13087 + UDP-N-acetyl-D-galactosamine <=> O-mannose core M3 + UDP (R12292, EC 2.4.1.313). Catalysed by beta-1,3-N-acetylgalactosaminyltransferase 2: B3GALNT2 (123018214).
Step 4: O-mannose core M3 => Phospho-core M3. O-mannose core M3 + ATP <=> Phospho-core M3 + ADP (R12293, EC 2.7.1.183). Catalysed by glycoprotein-mannosyl O6-kinase: POMK (123031849).
Step 5: New starting compound: CTP + D-Ribitol 5-phosphate => CDP-ribitol. CTP + D-Ribitol 5-phosphate <=> Diphosphate + CDP-ribitol (R02921, EC 2.7.7.40). Catalysed by D-ribitol-5-phosphate cytidylyltransferase: CRPPA (123023175).
Step 6: CDP-ribitol + Phospho-core M3 => (GalNAc)1 (GlcNAc)1 (Man)1 (Rib-ol)1 (P)2 (Ser/Thr)1. Phospho-core M3 + CDP-ribitol <=> G13093 + CMP (R12294, EC 2.7.8.-). Catalysed by fukutin: FKTN (123030236).
Step 7: (GalNAc)1 (GlcNAc)1 (Man)1 (Rib-ol)1 (P)2 (Ser/Thr)1 => (GalNAc)1 (GlcNAc)1 (Man)1 (Rib-ol)2 (P)3 (Ser/Thr)1. G13093 + CDP-ribitol <=> G13094 + CMP (R12295, EC 2.7.8.-). Catalysed by fukutin-related protein: FKRP (123026190).
Step 8: (GalNAc)1 (GlcNAc)1 (Man)1 (Rib-ol)2 (P)3 (Ser/Thr)1 => (GalNAc)1 (GlcNAc)1 (Man)1 (Rib-ol)2 (Xyl)1 (P)3 (Ser/Thr)1. UDP-D-xylose + G13094 <=> UDP + G13095 (R12244, EC 2.4.2.61). Catalysed by alpha-dystroglycan beta1,4-xylosyltransferase: RXYLT1 (123019915).
Step 9: (GalNAc)1 (GlcNAc)1 (Man)1 (Rib-ol)2 (Xyl)1 (P)3 (Ser/Thr)1 => (GalNAc)1 (GlcA)1 (GlcNAc)1 (Man)1 (Rib-ol)2 (Xyl)1 (P)3 (Ser/Thr)1. G13095 + UDP-D-glucuronate <=> G13096 + UDP (R12296, EC 2.4.1.-). Catalysed by beta-1,4-glucuronyltransferase 1: B4GAT1 (123032462).
Step 10: (GalNAc)1 (GlcA)1 (GlcNAc)1 (Man)1 (Rib-ol)2 (Xyl)1 (P)3 (Ser/Thr)1 => (GalNAc)1 (GlcA)1 (GlcNAc)1 (Man)1 (Rib-ol)2 (Xyl)2 (P)3 (Ser/Thr)1. G13096 + UDP-D-xylose <=> G13097 + UDP (R12297, EC 2.4.2.-). Catalysed by glycosyltransferase-like protein LARGE: LARGE2 (123026682), LARGE1 (123028907).
Step 11: (GalNAc)1 (GlcA)1 (GlcNAc)1 (Man)1 (Rib-ol)2 (Xyl)2 (P)3 (Ser/Thr)1 => (GalNAc)1 (GlcA)2 (GlcNAc)1 (Man)1 (Rib-ol)2 (Xyl)2 (P)3 (Ser/Thr)1. G13097 + UDP-D-glucuronate <=> G13098 + UDP (R12298, EC 2.4.1.-). Catalysed by glycosyltransferase-like protein LARGE: LARGE2, LARGE1.

## Further reactions
  (Man)1 (Ser/Thr)1 => (GlcNAc)1 (Man)1 (Ser/Thr)1. UDP-N-acetyl-D-glucosamine + G13027 <=> UDP + G13026 (R07619, EC 2.4.1.-). Catalysed by beta-1,2-N-acetylglucosaminyltransferase: POMGNT1 (123029031).
  (GlcNAc)1 (Man)1 (Ser/Thr)1 => (GlcNAc)2 (Man)1 (Ser/Thr)1. UDP-N-acetyl-D-glucosamine + G13026 <=> UDP + G13028 (R07621, EC 2.4.1.-). Catalysed by mannosyl alpha-1,6-glycoprotein beta-1,6-N-acetyl-glucosaminyltransferase, isozyme B: MGAT5B (123035550).

## Other genes on the map
  B4GALT1 (123017487): beta-1,4-galactosyltransferase 1 [K07966; EC 2.4.1.22, 2.4.1.90, 2.4.1.38, 2.4.1.-]
  B4GALT2 (123029475): beta-1,4-galactosyltransferase 2 isoform X1 [K07967; EC 2.4.1.22, 2.4.1.90, 2.4.1.38, 2.4.1.-]
  123025816: beta-1,4-galactosyltransferase 3-like isoform X1 [K07968; EC 2.4.1.90, 2.4.1.38, 2.4.1.-]
  123029122: beta-1,4-galactosyltransferase 3-like isoform X1 [K07968; EC 2.4.1.90, 2.4.1.38, 2.4.1.-]
  B4GALT3 (123032582): beta-1,4-galactosyltransferase 3 isoform X1 [K07968; EC 2.4.1.90, 2.4.1.38, 2.4.1.-]
  ST3GAL3 (123029539): CMP-N-acetylneuraminate-beta-1,4-galactoside alpha-2,3-sialyltransferase isoform X1 [K00781; EC 2.4.3.6]
  B3GAT1 (123028085): galactosylgalactosylxylosylprotein 3-beta-glucuronosyltransferase 1 [K00735; EC 2.4.1.135]
  123029474: galactosylgalactosylxylosylprotein 3-beta-glucuronosyltransferase 1-like [K00735; EC 2.4.1.135]
  B3GAT2 (123019092): galactosylgalactosylxylosylprotein 3-beta-glucuronosyltransferase 2 [K10157; EC 2.4.1.135]
  CHST10 (123025238): carbohydrate sulfotransferase 10 [K09674; EC 2.8.2.-]
  FUT9 (123033010): 4-galactosyl-N-acetylglucosaminide 3-alpha-L-fucosyltransferase 9 [K03663; EC 2.4.1.152]
  FUT4 (123029196): alpha-(1,3)-fucosyltransferase 4 [K07632; EC 2.4.1.-]

## Modules complete in this genome
  O-glycan biosynthesis, mannose type (core M3) (M00872)
